Organism: Streptomyces alboflavus. Proteins placed by automatic annotation (unreviewed entries).

Sub-pathway: 2-oxobutanoate from pyruvate
Step 1 of 3: (R)-citramalate synthase (EC 2.3.3.21). Genes: leuA (SMD44_00224, A0A1Z1W334), leuA (SMD44_06161, A0A1Z1WJZ7)
  pyruvate + acetyl-CoA + H2O = (3R)-citramalate + CoA + H(+) [RHEA:19045]

Sub-pathway: L-isoleucine from 2-oxobutanoate
Step 1 of 4: acetolactate synthase (EC 2.2.1.6). Genes: SMD44_06123 (A0A1Z1WJM6), SMD44_06124 (A0A1Z1WK18)
  2 pyruvate + H(+) = (2S)-2-acetolactate + CO2 [RHEA:25249]
Step 2 of 4: ketol-acid reductoisomerase (NADP(+)) (EC 1.1.1.86); ketol-acid reductoisomerase [NAD(P)(+)] (EC 1.1.1.383). Genes: ilvC (SMD44_06125, A0A1Z1WJN1)
  (2R)-2,3-dihydroxy-3-methylbutanoate + NADP(+) = (2S)-2-acetolactate + NADPH + H(+) [RHEA:22068]
  (2R,3R)-2,3-dihydroxy-3-methylpentanoate + NADP(+) = (S)-2-ethyl-2-hydroxy-3-oxobutanoate + NADPH + H(+) [RHEA:13493]
Step 3 of 4: dihydroxy-acid dehydratase (EC 4.2.1.9). Genes: ilvD (SMD44_04912, A0A1Z1WG88)
  (2R)-2,3-dihydroxy-3-methylbutanoate = 3-methyl-2-oxobutanoate + H2O [RHEA:24809]
  (2R,3R)-2,3-dihydroxy-3-methylpentanoate = (S)-3-methyl-2-oxopentanoate + H2O [RHEA:27694]
Step 4 of 4: branched-chain-amino-acid transaminase (EC 2.6.1.42). Genes: ilvE (SMD44_00063, A0A1Z1W2M5), SMD44_06147 (A0A1Z1WJP5)
  L-leucine + 2-oxoglutarate = 4-methyl-2-oxopentanoate + L-glutamate [RHEA:18321]
  L-valine + 2-oxoglutarate = 3-methyl-2-oxobutanoate + L-glutamate [RHEA:24813]
  L-isoleucine + 2-oxoglutarate = (S)-3-methyl-2-oxopentanoate + L-glutamate [RHEA:24801]
Step 4 of 4: branched-chain-amino-acid transaminase (EC 2.6.1.42). Genes: ilvE (SMD44_07434, A0A1Z1WNG6), ilvE (SMD44_08642, A0A1Z1WRV5)
  L-isoleucine + 2-oxoglutarate = (S)-3-methyl-2-oxopentanoate + L-glutamate [RHEA:24801]
  L-valine + 2-oxoglutarate = 3-methyl-2-oxobutanoate + L-glutamate [RHEA:24813]
  L-leucine + 2-oxoglutarate = 4-methyl-2-oxopentanoate + L-glutamate [RHEA:18321]

Not placed at a step:
Other members. Genes: SMD44_05553 (A0A1Z1WI06)

Pathway: L-isoleucine biosynthesis (amino-acid biosynthesis) in Streptomyces alboflavus.
